Lipopolysaccharide biosynthesis in Paracoccus tibetensis

Class: Bacterial outer membrane biogenesis. Proteins placed by automatic annotation (unreviewed entries).

Member: 3-deoxy-8-phosphooctulonate synthase (EC 2.5.1.55). Genes: kdsA (SAMN05660710_00265, A0A1G5BSR4)
  D-arabinose 5-phosphate + phosphoenolpyruvate + H2O = 3-deoxy-alpha-D-manno-2-octulosonate-8-phosphate + phosphate [RHEA:14053]
